# Inositol phosphate metabolism - Streptococcus macedonicus
KEGG pathway smn00562
Organism: Streptococcus macedonicus (Prokaryotes > Bacteria > Bacilli > Streptococcus)
The steps and any description are KEGG's general ones. This genome's genes are matched to them by orthology.
Class: Metabolism > Carbohydrate metabolism

[Reactions]
1D-myo-Inositol 3-phosphate => myo-Inositol. 1D-myo-Inositol 3-phosphate + H2O <=> myo-Inositol + Orthophosphate (R01187, EC 3.1.3.25). Catalysed by myo-inositol-1(or 4)-monophosphatase: suhB (SMA_1083).
Inositol 1-phosphate => myo-Inositol. Inositol 1-phosphate + H2O <=> myo-Inositol + Orthophosphate (R01185, EC 3.1.3.25). Catalysed by myo-inositol-1(or 4)-monophosphatase: suhB.
Glycerone phosphate => D-Glyceraldehyde 3-phosphate. D-Glyceraldehyde 3-phosphate <=> Glycerone phosphate (R01015, EC 5.3.1.1). Catalysed by triosephosphate isomerase (TIM): tpiA (SMA_1519).
myo-Inositol 4-phosphate => myo-Inositol. myo-Inositol 4-phosphate + H2O <=> myo-Inositol + Orthophosphate (R01186, EC 3.1.3.25). Catalysed by myo-inositol-1(or 4)-monophosphatase: suhB.
scyllo-Inositol <=> 2,4,6/3,5-Pentahydroxycyclohexanone. scyllo-Inositol + NADP+ <=> 2,4,6/3,5-Pentahydroxycyclohexanone + NADPH + H+ (R09954, EC 1.1.1.-). Catalysed by scyllo-inositol 2-dehydrogenase (NADP+): yulF (SMA_1632).
